Organism: Aquisphaera giovannonii OJF2, genome GCF_008087625.1 (Planctomycetota); 3 of 5 orthologous groups of one pathway present.

- XapA, Purine nucleoside phosphorylase (COG0005; EC 2.4.2.1): OJF2_RS04220 (WP_148591550.1, 279 aa), OJF2_RS04325 (WP_148591590.1, 276 aa), OJF2_RS25905 (WP_148596379.1, 296 aa)
- Apt, Adenine/guanine phosphoribosyltransferases (COG0503; EC 2.4.2.7): OJF2_RS19305 (WP_148595213.1, 176 aa)
- HptA, Hypoxanthine-guanine phosphoribosyltransferase (COG0634; EC 2.4.2.8): OJF2_RS02310 (WP_246196360.1, 181 aa)
Not found in this genome: DeoD (COG0813), Hpt1 (COG2236)

Pathway or system: Purine salvage.
